Organism: Chara braunii
Source: MapMan bin assignment (PLAZA 5.0)

Genes assigned to this bin (1):
- CBR_g17050

MapMan bin: Protein homeostasis > ubiquitin-proteasome system > membrane-associated protein degradation > CDC48-NPL4-UFD1 chaperone complex > component UFD1
Identifier: 19.2.4.1.2
Parent bin: Protein homeostasis > ubiquitin-proteasome system > membrane-associated protein degradation > CDC48-NPL4-UFD1 chaperone complex
